CDP-diacylglycerol biosynthesis in Pseudoxanthomonas dokdonensis

Class: Phospholipid metabolism. Proteins placed by automatic annotation (unreviewed entries).

Sub-pathway: CDP-diacylglycerol from sn-glycerol 3-phosphate
Step 1 of 3: glycerol-3-phosphate 1-O-acyltransferase (EC 2.3.1.15). Genes: plsB (ABB29_13255, A0A0R0CSS8)
  sn-glycerol 3-phosphate + an acyl-CoA = a 1-acyl-sn-glycero-3-phosphate + CoA [RHEA:15325]
Step 3 of 3: phosphatidate cytidylyltransferase (EC 2.7.7.41). Genes: ABB29_11410 (A0A0R0CGV3)
  a 1,2-diacyl-sn-glycero-3-phosphate + CTP + H(+) = a CDP-1,2-diacyl-sn-glycerol + diphosphate [RHEA:16229]
